S-methyl-5-thio-α-D-ribose 1-phosphate degradation I

Organism: Dianthus caryophyllus
Source: CarnationCyc enzyme list, placed on PMN pathways by enzyme name (computationally predicted pathway/genome database)

Steps:
1. S-methyl-5-thio-α-D-ribose 1-phosphate => 5-(methylsulfanyl)-ribulose 1-phosphate (EC 5.3.1.23; 5.3.1.23-RXN)
   enzyme: 5-methylthioribose-1-phosphate isomerase, encoded by DCA21974
2. 5-(methylsulfanyl)-ribulose 1-phosphate => 5-(methylsulfanyl)-2,3-dioxopentyl 1-phosphate + H2O (EC 4.2.1.109; R145-RXN)
   enzyme: methylthioribulose-1-phosphate dehydratase, encoded by DCA44570, DCA8127
3. 5-(methylsulfanyl)-2,3-dioxopentyl 1-phosphate => H+ + 2-hydroxy-5-(methylsulfanyl)-3-oxopent-1-enyl 1-phosphate (EC 5.3.2.5; R82-RXN)
   enzyme: 2,3-diketo-5-methylthio-1-phosphopentane enolase, encoded by DCA44570
4. 2-hydroxy-5-(methylsulfanyl)-3-oxopent-1-enyl 1-phosphate + H2O => 1,2-dihydroxy-5-(methylsulfanyl)pent-1-en-3-one + phosphate (EC 3.1.3.87; R83-RXN)
   enzyme: 2-hydroxy-3-keto-5-methylthiopentenyl-1- phosphate phosphatase, encoded by DCA44570
5. 1,2-dihydroxy-5-(methylsulfanyl)pent-1-en-3-one + dioxygen => H+ + 4-(methylsulfanyl)-2-oxobutanoate + formate (EC 1.13.11.54; R147-RXN)
   enzyme: 1,2-dihydroxy-5-(methylthio)pent-1-en-3-one:oxygen oxidoreductase (formate-forming), encoded by DCA38451, DCA38452, DCA20940, DCA16624
6. 2-oxoglutaramate + L-methionine <=> L-glutamine + 4-(methylsulfanyl)-2-oxobutanoate (EC 2.6.1; RXN-15650)
   enzyme: 2-oxo-4-methylthiobutanoate-glutamine aminotransferase, encoded by DCA54340, DCA10820, DCA4651
7. 2-oxoglutaramate + H2O => 2-oxoglutarate + ammonium (EC 3.5.1.3, 3.5.1.111; RXN-13072)
   enzyme: 2-oxoglutaramate amidase, encoded by DCA8525

Genes (11): DCA21974, DCA44570, DCA8127, DCA38451, DCA38452, DCA20940, DCA16624, DCA54340, DCA10820, DCA4651, DCA8525

Identifier: PWY-4361
Pathway class: S-methyl-5-thio-α-D-ribose 1-phosphate Degradation
Part of: L-methionine salvage cycle II (plants)
Linked pathways: S-methyl-5-thio-α-D-ribose 1-phosphate -> S-methyl-5'-thioadenosine degradation II; L-methionine -> S-adenosyl-L-methionine biosynthesis

Summary (from the reference record of this pathway):
General Background Polyamines, organic molecules with multiple amino groups, are critical for proper regulation of the cell cycle, and are synthesized in large amounts in rapidly growing cells. During polyamine synthesis L-methionine is consumed through the utilization of S-adenosyl-L-methionine (SAM), in a reaction that releases S-methyl-5'-thioadenosine (MTA) (see the pathway spermidine biosynthesis I for an example). MTA is a strong inhibitor of polyamine biosynthesis and transmethylation reactions, and its concentration is tightly regulated. This control is achieved through the methionine salvage I (bacteria and plants) pathway, where MTA is recycled through a series of reactions that convert its 5-methylthio-D-ribose moiety to L-methionine. About This Pathway The methionine salvage pathway is found in a wide variety of organisms, including bacteria, protozoa, plants and mammals. It has been partially characterized for a number of organisms, including rat [PMID 7852397, 7068632, 7007366], plants, yeast [PMID 3906034], bacteria and protozal parasites [PMID 8585735, 11443076]. The best characterized pathway is from the Gram-negative bacterium Klebsiella pneumoniae [PMID 8694776, 11371200, 9880484, 7852397, 8227039]. However, the initial steps of the methionine salvage pathway, between S-methyl-5'-thioadenosine (MTA) and 5-methylthioribulose-1-phosphate (MTRP), are different between microorganisms (such as the bacteria Klebsiella pneumoniae [PMID 8694776] and Bacillus subtilis [PMID 12022921]), protozoa (such as Giardia intestinalis and Plasmodium falciparum [PMID 2854458]) and mammalian cells. This pathway shows the methionine salvage pathway utilized by most bacteria. In all cases, MTRP is subsequently recycled to L-methionine by the same route. This metabolic differences in the first step of the pathway are being exploited for developing new drugs targeted against pathogenic microorganisms that utilize the MTA nucleosidase-MTR kinase pathway [PMID 2854458, 2153115, 1929327]. MTRP is coverted to 5-(methylthio)-2,3-dioxopentyl phosphate by the extraction of a water molecule, and the later is converted to 1,2-dihydroxy-5-(methylthio)pent-1-en-3-one by the enzyme 2,3-diketo-5-methylthiopentyl-1-phosphate enolase, which at least in some strains, such as Bacillus subtilis, is a member of the RubisCO protein family [PMID 17352497]. 1,2-dihydroxy-5-(methylthio)pent-1-en-3-one can be oxidized to 2-oxo-4-methylthiobutanoate (KMTB) non-enzymatically in the presence of air [PMID 7852397]. However, in the cell this reaction is catalyzed by the enzyme acireductone dioxygenase [Ni(II)-requiring] [PMID 11371200, 9880484]. It is yet unknown whether the non-enzymatic reaction occurs in vivo [PMID 7852397]. 1,2-dihydroxy-5-(methylthio)pent-1-en-3-one can also be oxidized to formate and 3-S-methylmercaptopropionate, which is a shunt of the methionine salvage pathway (see methylthiopropionate biosynthesis) [PMID 11371200, 9880484, 7852397]. Interestingly, the two reactions are catalyzed by enzymes that share a common polypeptide sequence and differ only in the metal ion present. The Fe-ARD enzyme catalyzes the conversion to 2-oxo-4-methylthiobutanoate, while the Ni-ARD enzyme produces 3-S-methylmercaptopropionate [PMID 12022880]. The purpose of this off-pathway reaction is yet unknown; it may, however, provide a mechanism for regulating L-methionine levels in vivo [PMID 11371200]. This Pathway in Plants: In plants, this methionine recycling pathway is known as the MTA or Yang Cycle. While studying the production of ethylene in apple fruit tissue, Baur and Yang noted that, although methionine was in quantities sufficient for the production of ethylene only for a few hours, ethylene was being produced for months. Since no volatile sulfur was detected, it was postulated that it was recycled to replenish the methionine pool. It was later shown that the methylthio group of MTA was recycled to methionine via 5'-methylthioribose (MTR) and 5'-methylthioribose-1-phosphate (MTR-1-P). It was initially thought that this methylthio group was transferred to a four carbon acceptor molecule such as homoserine to regenerate methionine. Later studies however showed that in plants, like in yeast cells, rat liver and bacterial extracts, the ribose moiety of MTA was also incorporated into the 2-aminobutyrate moiety of methionine. In animals, MTA is also recycled to methionine but not through the production of MTR. Instead, MTA is phosphorolytically cleaved by MTA phosphorylase (EC 2.4.2.28) to yield MTR-1-P. Although the participation of α-keto-γ-methylthiobutyric acid (KMB) as an intermediate in the Yang Cycle has been demonstrated in avocado extracts, little is known of the exact nature of the intermediates involved in the rest of the cycle. Key Notes on the plant Enzymes: Few enzymes have been characterized in plants for this pathway, and even fewer have been characterized with nucleic and/or protein sequences. The section of the pathway from SAM to MTR is fairly well characterized with enzymes purified from several species: methionine-adenosyltransferases (SAM), ACC synthases, MTA nucleosidases and MTR kinases. The latter part of the pathway, leading to the formation of KMB, has proven elusive. The conversion of KMB to methionine appears to occur rapidly as KMB does not seem to accumulate in plants. Recently, an enzyme from rice catalyzing the Fe2+-acireductone dioxygenase step (EC 1.13.11.54) has been isolated. This enzyme appears to have a preference for Fe2+ rather than Ni2+ suggesting the enzyme might be involved mostly in the methionine salvage I (bacteria and plants) rather than the shunt pathway producing the cytotoxic compound 3-S-methylthiopropionate (methylthiopropionate biosynthesis) [PMID 16297065]. Review: [PMID 19946895]
